Tryptophan metabolism - Grimontia hollisae
KEGG pathway gho00380
Organism: Grimontia hollisae (Prokaryotes > Bacteria > other Gammaproteobacteria > Grimontia)
Projected from a reference pathway through KEGG orthologs, so not all of it need apply to this organism.
Class: Metabolism > Amino acid metabolism

[Reactions]
  L-Tryptophan => Indole. L-Tryptophan + H2O <=> Indole + Pyruvate + Ammonia (R00673, EC 4.1.99.1). Catalysed by tryptophanase: tnaA (AL542_02385).
  3-Hydroxyanthranilate => Cinnavalininate. 2 3-Hydroxyanthranilate + 4 Oxygen <=> Cinnavalininate + 2 Superoxide + 2 Hydrogen peroxide + 2 H+ (R02670, EC 1.11.1.21). Catalysed by catalase-peroxidase: katG (AL542_02315), katG (AL542_02865).
  2-Oxoadipate => Glutaryl-CoA. 2-Oxoadipate + CoA + NAD+ <=> Glutaryl-CoA + CO2 + NADH + H+ (R01933, EC 1.2.1.-). Catalysed by dihydrolipoyl dehydrogenase: lpdA (AL542_07350), AL542_08420; 2-oxoglutarate dehydrogenase E2 component (dihydrolipoamide succinyltransferase): AL542_04450.
  Crotonoyl-CoA => (S)-3-Hydroxybutanoyl-CoA. (S)-3-Hydroxybutanoyl-CoA <=> Crotonoyl-CoA + H2O (R03026, EC 4.2.1.17). Catalysed by 3-hydroxyacyl-CoA dehydrogenase / enoyl-CoA hydratase / 3-hydroxybutyryl-CoA epimerase: fadJ (AL542_05195); 3-hydroxyacyl-CoA dehydrogenase / enoyl-CoA hydratase / 3-hydroxybutyryl-CoA epimerase / enoyl-CoA isomerase: fadB (AL542_09495).
  (S)-3-Hydroxybutanoyl-CoA => Acetoacetyl-CoA. (S)-3-Hydroxybutanoyl-CoA + NAD+ <=> Acetoacetyl-CoA + NADH + H+ (R01975, EC 1.1.1.35). Catalysed by 3-hydroxyacyl-CoA dehydrogenase / enoyl-CoA hydratase / 3-hydroxybutyryl-CoA epimerase: fadJ; 3-hydroxyacyl-CoA dehydrogenase / enoyl-CoA hydratase / 3-hydroxybutyryl-CoA epimerase / enoyl-CoA isomerase: fadB.
  Acetoacetyl-CoA => Acetyl-CoA. 2 Acetyl-CoA <=> CoA + Acetoacetyl-CoA (R00238, EC 2.3.1.9). Catalysed by acetyl-CoA C-acetyltransferase: AL542_06220.
